Motor proteins - Oratosquilla oratoria (Japanese mantis shrimp)
KEGG pathway oot04814
Organism: Oratosquilla oratoria (Japanese mantis shrimp) (Eukaryotes > Animals > other Arthropods > Crustaceans)
Genes are placed on KEGG's reference pathway by orthology. The organism may not use every step.
Only part of this genome's gene assignments is listed here.
Class: Cellular Processes > Cell motility

Genes:
* 143040276: dynactin 1 [K04648]
* 143033905: tubulin beta-1 chain-like [K07375]
* 143036925: tubulin beta-2B chain-like [K07375]
* ninaC (143021078): myosin III [K08834; EC 2.7.11.1]
* zip (143026500): myosin heavy chain 9/10/11/14 [K10352]
* Myo95E (143022396): (RefSeq) myosin 95E [K10356]
* Myo61F (143033320): (RefSeq) unconventional myosin 61F isoform X1 [K10356]
* 143039930: unconventional myosin-Ie-like isoform X1 [K10356]
* didum (143031541): myosin V [K10357]
* jar (143017747): myosin VI [K10358]
* ck (143041050): myosin VIIa [K10359]
* Myo10A (143025924): myosin XV [K10361]
* cpa (143024716): F-actin-capping protein subunit alpha [K10364]
* 143038569: tropomyosin 1 [K10373]
* 143018944: tubulin gamma [K10389]
* unc-104 (143032645): kinesin family member 1 [K10392]
* Klp64D (143035951): kinesin family member 3A [K10394]
* Klp3A (143039622): kinesin family member 4 [K10395]
* Khc (143025376): kinesin family member 5 (plus-end-directed kinesin ATPase) [K10396; EC 5.6.1.3]
* 143040737: kinesin family member 11 [K10398]
* 143024679: kinesin family member 18A [K10401]
* Klc (143028537): kinesin light chain [K10407]
* 143028439: dynein axonemal light chain 4 [K10412]
* btv (143033283): dynein cytoplasmic 2 heavy chain [K10414]
* sw (143019648): dynein cytoplasmic 1 intermediate chain [K10415]
* 143017772: dynein cytoplasmic 2 light intermediate chain [K10417]
* 143027595: dynein light chain LC8-type [K10418]
* 143029170: dynein light chain roadblock-type [K10419]
* Dlc90F (143029926): dynein light chain Tctex-type 1/3 [K10420]
* DCTN2-p50 (143029872): dynactin 2 [K10424]
* DCTN3-p24 (143026361): dynactin 3 [K10425]
* DCTN5-p25 (143022954): dynactin 5 [K10427]
* 143028376: dynein axonemal intermediate chain 2 [K11143]
* up (143029811): troponin T, fast skeletal muscle [K12046]
* Mlc-c (143024851): myosin light chain 6 [K12751]
* sqh (143024832): myosin regulatory light chain 12 [K12757]
* hook (143021806): protein HOOK3 [K16536]
* Arp1 (143037478): centractin [K16575]
* 143024066: BICD family-like cargo adapter [K16756]
* pav (143041826): kinesin family member 23 [K17387]
* 143035717: kinesin family member 14 [K17915]
* cos (143039468): kinesin family member 7 [K18806]
* 143039938: kinesin family member 3B [K20196]
* Klp31E (143040589): kinesin family member 21 [K24185]
* 143037423: myosin XIX [K25838]
